MapMan bin: Protein homeostasis > ubiquitin-proteasome system > ubiquitin-fold protein conjugation > ubiquitin conjugation (ubiquitylation)
Species: Digitaria exilis
Database: MapMan bin assignment (PLAZA 5.0)
Identifier: 19.2.2.1
Parent bin: Protein homeostasis > ubiquitin-proteasome system > ubiquitin-fold protein conjugation
Child terms with annotated genes: Protein homeostasis > ubiquitin-proteasome system > ubiquitin-fold protein conjugation > ubiquitin conjugation (ubiquitylation) > ubiquitin-activating E1 protein (UBA) (8); Protein homeostasis > ubiquitin-proteasome system > ubiquitin-fold protein conjugation > ubiquitin conjugation (ubiquitylation) > ubiquitin-conjugating E2 protein (UBC) (25); Protein homeostasis > ubiquitin-proteasome system > ubiquitin-fold protein conjugation > ubiquitin conjugation (ubiquitylation) > ubiquitin-ligase E3 activities (329); Protein homeostasis > ubiquitin-proteasome system > ubiquitin-fold protein conjugation > ubiquitin conjugation (ubiquitylation) > polyubiquitination (21); Protein homeostasis > ubiquitin-proteasome system > ubiquitin-fold protein conjugation > ubiquitin conjugation (ubiquitylation) > ubiquitin receptor regulatory protein (DA1) (5)

Protein homeostasis > ubiquitin-proteasome system > ubiquitin-fold protein conjugation > ubiquitin conjugation (ubiquitylation) > ubiquitin-activating E1 protein (UBA) (8):
- Dexi2B01G0036430
- Dexi3B01G0000330
- Dexi9A01G0038520
- Dexi8A01G0000300
- Dexi8B01G0000340
- Dexi2A01G0037400
- Dexi9B01G0037470
- Dexi3A01G0000330

Protein homeostasis > ubiquitin-proteasome system > ubiquitin-fold protein conjugation > ubiquitin conjugation (ubiquitylation) > ubiquitin-conjugating E2 protein (UBC) (25):
Dexi2A01G0014840, Dexi2B01G0003730, Dexi2B01G0013850, Dexi3A01G0016560, Dexi3B01G0016880, Dexi4A01G0006760, Dexi4A01G0019700, Dexi4A01G0019710, Dexi4B01G0007080, Dexi4B01G0019220, Dexi4B01G0019230, Dexi5A01G0003780, Dexi5A01G0037350, Dexi5A01G0037360, Dexi5B01G0003800, Dexi5B01G0023210, Dexi6A01G0010850, Dexi9A01G0005710, Dexi9A01G0021880, Dexi9A01G0037790, Dexi9A01G0047060, Dexi9B01G0005440, Dexi9B01G0021330, Dexi9B01G0036710, Dexi9B01G0046450

Protein homeostasis > ubiquitin-proteasome system > ubiquitin-fold protein conjugation > ubiquitin conjugation (ubiquitylation) > ubiquitin-ligase E3 activities (329):
Dexi5B01G0040160, Dexi3A01G0012310, Dexi9B01G0038880, Dexi4A01G0009390, Dexi9A01G0022080, Dexi9A01G0003870, Dexi8B01G0003710, Dexi4A01G0000050, Dexi7A01G0010610, Dexi4B01G0004330, Dexi5B01G0035620, Dexi3A01G0006890, Dexi9A01G0039850, Dexi5B01G0014330, Dexi6A01G0005040, Dexi2A01G0017680, Dexi3A01G0033100, Dexi4B01G0014670, Dexi6B01G0013500, Dexi1B01G0016260, Dexi1B01G0010330, Dexi3A01G0035760, Dexi5B01G0035230, Dexi6A01G0015290, Dexi2B01G0011260,
Dexi4B01G0014640, Dexi6A01G0021030, Dexi3A01G0026370, Dexi6B01G0013540, Dexi6B01G0011470, Dexi3B01G0012410, Dexi4B01G0001780, Dexi5A01G0014170, Dexi5A01G0008820, Dexi6B01G0004690, Dexi1A01G0029800, Dexi2A01G0021280, Dexi3B01G0034510, Dexi5B01G0031670, Dexi1B01G0012070, Dexi3B01G0029210, Dexi2A01G0035950, Dexi3B01G0007910, Dexi5A01G0002070, Dexi3B01G0018760, Dexi1A01G0010940, Dexi3B01G0006880, Dexi1A01G0014100, Dexi8B01G0001020, Dexi4B01G0007060,
Dexi1B01G0028660, Dexi6A01G0019990, Dexi7B01G0011440, Dexi3A01G0021560, Dexi1A01G0002690, Dexi1B01G0013320, Dexi5A01G0036120, Dexi4B01G0001580, Dexi2A01G0035290, Dexi4A01G0003920, Dexi6A01G0020820, Dexi5B01G0015640, Dexi3B01G0012060, Dexi4B01G0016830, Dexi4A01G0008300, Dexi2A01G0024700, Dexi3B01G0016710, Dexi1A01G0011940, Dexi6B01G0015750, Dexi2B01G0022450, Dexi4A01G0005070, Dexi2A01G0011640, Dexi3B01G0037670, Dexi2B01G0011000, Dexi2A01G0035810,
Dexi6A01G0001410, Dexi1B01G0025520, Dexi9A01G0013160, Dexi7A01G0017370, Dexi9B01G0012370, Dexi9B01G0035070, Dexi5A01G0015390, Dexi1A01G0017900, Dexi6A01G0019800, Dexi2A01G0025420, Dexi7B01G0016590, Dexi5B01G0036090, Dexi1A01G0026470, Dexi4A01G0001430, Dexi4A01G0006460, Dexi5A01G0002100, Dexi6A01G0002870, Dexi5A01G0015470, Dexi6A01G0010540, Dexi9B01G0035080, DexiUA01G0009260, Dexi5A01G0022700, Dexi5A01G0024030, Dexi5B01G0002120, Dexi9A01G0047620,
Dexi1A01G0010680, Dexi1B01G0017060, Dexi8A01G0004310, Dexi4B01G0014630, Dexi3B01G0014540, Dexi1A01G0011200, Dexi4A01G0014590, Dexi2B01G0019910, Dexi3B01G0021070, Dexi4B01G0000050, Dexi2B01G0010570, Dexi9A01G0031060, Dexi4B01G0014570, DexiUA01G0010530, Dexi1B01G0031600, Dexi4B01G0018900, Dexi5A01G0039540, Dexi6B01G0001220, Dexi3A01G0008420, Dexi8A01G0000030, Dexi5A01G0004430, Dexi2B01G0034530, Dexi2A01G0026500, Dexi3A01G0008720, Dexi3B01G0013450,
Dexi1B01G0028510, Dexi7A01G0021610, Dexi8A01G0001070, Dexi3A01G0018300, Dexi4A01G0014660, Dexi3A01G0034110, Dexi9B01G0028830, Dexi2B01G0023000, Dexi9A01G0045620, Dexi6A01G0015230, Dexi7A01G0001580, Dexi4A01G0001670, Dexi9A01G0006010, Dexi6B01G0016320, Dexi9A01G0019210, Dexi2A01G0011230, Dexi9A01G0013880, Dexi1A01G0017410, Dexi1B01G0010310, Dexi2A01G0009680, Dexi2A01G0010240, Dexi9A01G0036400, Dexi5B01G0009280, Dexi5B01G0002100, Dexi3A01G0026390,
Dexi4B01G0010070, Dexi4A01G0000070, Dexi9B01G0044910, Dexi1A01G0010930, Dexi1A01G0026700, Dexi1B01G0002660, Dexi3B01G0037640, Dexi3A01G0017230, Dexi7B01G0000360, Dexi2B01G0017310, Dexi1B01G0016270, Dexi6B01G0018840, Dexi5B01G0022930, Dexi3B01G0009730, Dexi5B01G0009090, Dexi9A01G0016030, Dexi9B01G0013290, Dexi3A01G0014330, Dexi4A01G0014650, Dexi6B01G0019800, Dexi6B01G0000920, Dexi3B01G0017500, DexiUA01G0005570, Dexi4B01G0014590, Dexi5B01G0005980,
Dexi9B01G0018740, Dexi5A01G0031440, Dexi2B01G0034630, Dexi9B01G0040150, Dexi9B01G0046960, Dexi4B01G0014610, Dexi3A01G0013180, Dexi3B01G0017680, Dexi4A01G0011240, Dexi2B01G0034040, Dexi9B01G0005740, Dexi3B01G0008560, Dexi7B01G0009960, Dexi1B01G0000210, Dexi9A01G0035450, Dexi1A01G0026080, Dexi8A01G0007560, Dexi5B01G0028290, Dexi6A01G0015210, Dexi1B01G0010320, Dexi4B01G0009760, Dexi5A01G0035940, Dexi4B01G0014660, Dexi1B01G0010210, Dexi1B01G0010340,
Dexi3B01G0027510, Dexi1B01G0014650, Dexi7B01G0018030, DexiUA01G0014780, Dexi5B01G0004530, Dexi3B01G0029440, Dexi3A01G0035790, Dexi3A01G0011900, Dexi2A01G0017660, Dexi9B01G0021470, Dexi5B01G0024740, Dexi1A01G0018140, Dexi9B01G0029960, Dexi2A01G0025600, Dexi3A01G0012570, Dexi9A01G0029950, Dexi1A01G0032460, Dexi1B01G0025260, Dexi4B01G0004000, Dexi9A01G0039870, Dexi5A01G0000570, Dexi2A01G0011970, Dexi5B01G0000550, Dexi5A01G0008640, Dexi2B01G0008960,
Dexi3B01G0012730, Dexi3A01G0017040, Dexi6B01G0019050, Dexi2B01G0025130, Dexi9A01G0013460, Dexi9B01G0015290, Dexi6A01G0015220, Dexi4B01G0014680, Dexi3B01G0027150, Dexi4A01G0014570, Dexi9B01G0039070, DexiUA01G0018240, Dexi1A01G0017390, Dexi2B01G0024210, Dexi4B01G0023020, Dexi4A01G0019680, Dexi9A01G0015220, Dexi3B01G0022140, Dexi3B01G0012740, Dexi1A01G0029650, Dexi3B01G0003700, Dexi4A01G0014550, Dexi7A01G0017360, Dexi3A01G0007630, Dexi2A01G0018380,
Dexi3A01G0028470, Dexi6B01G0015010, Dexi9A01G0016020, Dexi4B01G0019200, Dexi4A01G0010090, Dexi3A01G0003680, Dexi3A01G0029080, Dexi1A01G0023910, DexiUA01G0025960, Dexi6A01G0021560, Dexi1B01G0015290, Dexi1B01G0024940, Dexi9A01G0045440, Dexi3B01G0030160, Dexi1B01G0010000, Dexi1A01G0017400, Dexi3A01G0009620, Dexi1B01G0023570, Dexi2A01G0024310, Dexi5A01G0027320, Dexi1B01G0022820, Dexi4B01G0011490, Dexi3A01G0007940, Dexi2A01G0027570, Dexi1B01G0022970,
Dexi9B01G0034120, Dexi3B01G0025510, Dexi1B01G0010590, Dexi5B01G0002090, Dexi2B01G0023430, Dexi4B01G0020150, Dexi1A01G0010270, Dexi9A01G0041040, Dexi2B01G0015290, Dexi3B01G0008880, Dexi6B01G0008250, Dexi3A01G0028330, Dexi2A01G0016280, Dexi4A01G0019430, Dexi2B01G0009560, Dexi5B01G0035920, Dexi7A01G0009060, DexiUA01G0011380, Dexi4A01G0020740, Dexi6A01G0017610, Dexi6B01G0020570, Dexi4B01G0005840, Dexi2B01G0024010, Dexi6A01G0017090, Dexi3B01G0007570,
Dexi2B01G0016660, Dexi6B01G0002790, Dexi1A01G0006200, Dexi4A01G0014670, Dexi7B01G0011680, Dexi4B01G0008660, Dexi5A01G0002080, Dexi7A01G0010890, Dexi4A01G0014640, Dexi1A01G0000320, Dexi5A01G0035630, DexiUA01G0002400, Dexi1A01G0015610, Dexi4B01G0010440, Dexi6A01G0001130, Dexi4B01G0000070, Dexi1A01G0024670, Dexi3A01G0026660, Dexi2B01G0012460, Dexi4A01G0023590, Dexi9B01G0038900, Dexi9B01G0014750, DexiUA01G0025100, Dexi7A01G0015890, Dexi5B01G0024270,
Dexi2A01G0017690, Dexi9B01G0046970, Dexi9B01G0012380, Dexi4A01G0009720

Protein homeostasis > ubiquitin-proteasome system > ubiquitin-fold protein conjugation > ubiquitin conjugation (ubiquitylation) > polyubiquitination (21):
- Dexi6A01G0017090
- Dexi5A01G0032020
- Dexi6B01G0002790
- Dexi5A01G0039540
- Dexi3A01G0028470
- Dexi5B01G0032260
- Dexi1A01G0012080
- Dexi5A01G0036120
- Dexi6A01G0002870
- Dexi5B01G0036090
- Dexi3B01G0029440
- Dexi2B01G0013320
- Dexi4B01G0016830
- Dexi7B01G0024270
- Dexi2B01G0011260
- Dexi6B01G0015750
- Dexi7A01G0023640
- Dexi1B01G0011950
- Dexi3B01G0022350
- Dexi2A01G0011970
- Dexi2A01G0014330

Protein homeostasis > ubiquitin-proteasome system > ubiquitin-fold protein conjugation > ubiquitin conjugation (ubiquitylation) > ubiquitin receptor regulatory protein (DA1) (5):
Dexi3B01G0035890, Dexi4A01G0006090, Dexi4B01G0004750, Dexi9A01G0040200, Dexi9B01G0039310
